Isopentenyl diphosphate biosynthesis via mevalonate pathway in Streptomyces carminius

Class: Isoprenoid biosynthesis. Proteins placed by automatic annotation (unreviewed entries).

Other members. Genes: mvk (CUT44_19420, A0A2M8LVJ3), CUT44_19410 (A0A2M8LVK5)
